pAo (panAsp-GEM): Ubiquinone biosynthesis
Organism: Aspergillus oryzae
10 reactions and 7 genes.

- chorismate -> 4-hydroxybenzoate + pyruvate in the cytoplasm. Chorismate pyruvate lyase (EC 4.1.3.-), no gene assigned.
- 4-hydroxybenzoate + octaprenyl diphosphate -> 4-hydroxy-3-octaprenylbenzoate + diphosphate in the cytoplasm. 4-hydroxybenzoate octaprenyltransferase (EC 2.5.1.-), encoded by cluster_10197.
- 4-hydroxy-3-octaprenylbenzoate -> 2-octaprenylphenol + CO2 in the cytoplasm. 3-octaprenyl-4-hydroxybenzoate carboxy-lyase (EC 4.1.1.-), encoded by cluster_3345 or cluster_6821 or cluster_7783.
- 2-octaprenylphenol + oxygen -> 6-hydroxy-2-octaprenylphenol in the cytoplasm. 2-octaprenylphenol hydroxylase (EC 1.13.14.-), no gene assigned.
- 6-hydroxy-2-octaprenylphenol + S-adenosyl-L-methionine -> 6-methoxy-2-octaprenylphenol + S-adenosyl-L-homocysteine in the cytoplasm. 3-demethylubiquinone-9 3-O-methyltransferase (EC 2.1.1.64), no gene assigned.
- 4-hydroxybenzoate + NADPH + oxygen -> H2O + 3,4-dihydroxybenzoate + NADP(+) in the cytoplasm. P-hydroxybenzoate hydroxylase (EC 1.14.13.2), no gene assigned.
- 6-methoxy-2-octaprenylphenol + oxygen -> 6-methoxy-2-octaprenyl-1,4-benzoquinone + H2O in the mitochondrion. 2-octaprenyl-6-methoxyphenol hydroxylase (EC 1.14.13.-), encoded by cluster_7817.
- 6-methoxy-2-octaprenyl-1,4-benzoquinone + S-adenosyl-L-methionine -> 3-methyl-6-methoxy-2-octaprenyl-1,4-benzoquinone + S-adenosyl-L-homocysteine in the mitochondrion. Ubiquinone biosynthesis methlytransferase (EC 2.1.1.-), encoded by cluster_2002.
- 3-methyl-6-methoxy-2-octaprenyl-1,4-benzoquinone + oxygen -> 3-demethylubiquinone-8 in the mitochondrion. 2-octaprenyl-3-methyl-6-methoxy-1,4-benzoquinone hydroxylase (EC 1.14.13.-), encoded by cluster_14821.
- 3-demethylubiquinone-8 + S-adenosyl-L-methionine -> ubiquinone + S-adenosyl-L-homocysteine in the mitochondrion. 3-demethylubiquinone-9 3-O-methyltransferase (EC 2.1.1.64), no gene assigned.

Genes: cluster_10197, cluster_3345, cluster_6821, cluster_7783, cluster_7817, cluster_2002, cluster_14821